Methionine and cysteine metabolism in Brevibacillus brevis FJAT 0809 GLX
Subsystem of AGORA2 Brevibacillus brevis FJAT 0809 GLX, a genome-scale metabolic model of Brevibacillus brevis FJAT 0809 GLX, version 2.01. It holds 36 reactions and 62 genes.

- 5 Methyltetrahydropteroyltri L glutamate + S-Adenosyl-L-homocysteine + H+ <-> S-Adenosyl-L-methionine + Tetrahydropteroyltri L glutamate in the cytosol. Methyltransferase (EC 2.1.1.-), encoded by MYS_RS0128695.
- 3 S-Adenosyl-L-methionine <-> 3 5-Methylthioadenosine + 4 H+ + Nicotianamine in the cytosol. S-adenosyl-L-methionine:S-adenosyl-L-methionine 3-amino-3-carboxypropyltransferase, encoded by WP_016742275.1 or MYS_RS0118360 or MYS_RS0103710 or MYS_RS0128400 or MYS_RS0100870.
- S-Adenosyl-L-homocysteine + H2O <-> Adenosine + L-homocysteine in the cytosol. Adenosylhomocysteinase (EC 3.3.1.1), encoded by (MYS_RS0111805 or WP_016740718.1) or (MYS_RS0128460 or WP_016743561.1 or MYS_RS0115125 or EL268_RS24255).
- O-Acetyl-L-homoserine + Reduced thioredoxin + thiosulfate(2-) <-> Acetate + H+ + L-homocysteine + Sulfite + Oxidized thioredoxin in the cytosol. O-Acetyl-L-homoserine acetate-lyase (EC 2.5.1.49), encoded by MYS_RS0108350 or MYS_RS0112495 or MYS_RS0127990.
- O-Acetyl-L-serine + Reduced thioredoxin + thiosulfate(2-) <-> Acetate + L-cysteine + H+ + Sulfite + Oxidized thioredoxin in the cytosol. cysteine synthase (Thiosulfate) (EC 2.5.1.47), encoded by WP_016742275.1 or MYS_RS0128400 or MYS_RS0103710 or MYS_RS0118360 or MYS_RS0100870.
- L-cysteine + H2O -> Hydrogen sulfide + Ammonium + Pyruvate in the cytosol. Cysteine Desulfhydrase (EC 4.4.1.1), encoded by MYS_RS0120705 or (WP_016739843.1 or MYS_RS0106610 or MYS_RS0111660 or WP_016740692.1 or WP_016742274.1).
- O-Acetyl-L-homoserine + Hydrogen sulfide -> Acetate + H+ + L-homocysteine in the cytosol. O-acetylhomoserine (thiol)-lyase (EC 2.5.1.49), encoded by 1129895.3.1645.peg or 1129895.3.2469.peg or 1129895.3.5536.peg.
- L-homocysteine + L-serine -> L-cystathionine + H2O in the cytosol. Cystathionine Beta-Synthase (EC 4.2.1.22), encoded by 1129895.3.163_5.peg or 1129895.3.3614_5.peg or 1129895.3.4074_8.peg or 1129895.3.5622_5.peg or 1129895.3.727_5.peg.
- L-cystathionine + H2O -> 2-Oxobutanoate + L-cysteine + Ammonium in the cytosol. Cystathionine G-Lyase (EC 4.4.1.1), encoded by MYS_RS0120705.
- O-Acetyl-L-homoserine + L-cysteine -> Acetate + L-cystathionine + H+ in the cytosol. O-Acetyl-L-homoserine succinate-lyase (adding cysteine) (EC 2.5.1.48), encoded by 1129895.3.2299.peg.
- L-cystathionine + H2O -> L-homocysteine + Ammonium + Pyruvate in the cytosol. cystathionine b-lyase (EC 4.4.1.8), encoded by 1129895.3.2300_18.peg.
- 5-Methyltetrahydrofolate + L-homocysteine -> H+ + L-methionine + 5,6,7,8-Tetrahydrofolate in the cytosol. Methionine Synthase (EC 2.1.1.13), encoded by 1129895.3.1255.peg.
- ATP + H2O + L-methionine -> S-Adenosyl-L-methionine + phosphate + Diphosphate in the cytosol. Methionine Adenosyltransferase (EC 2.5.1.6), encoded by MYS_RS0109020.
- H2O + L-methionine -> 2-Oxobutanoate + Methanethiol + Ammonium in the cytosol. methionine g lyase (EC 4.4.1.11), encoded by MYS_RS0120325 or WP_016742210.1.
- L-methionine <-> 2-Aminobut-2-enoate + Methanethiol in the cytosol. L-methionine methanethiol-lyase, encoded by MYS_RS0120325 or WP_016742210.1.
- L-Methionine Sulfoxide + Reduced thioredoxin <-> H2O + L-methionine + Oxidized thioredoxin in the cytosol. L-methionine-S-oxide reductase, reversible (EC 1.8.4.13, 1.8.4.14), encoded by MYS_RS0110535.
- 5 Methyltetrahydropteroyltri L glutamate + L-homocysteine -> L-methionine + Tetrahydropteroyltri L glutamate in the cytosol. 5 methyltetrahydropteroyltriglutamate homocysteine S methyltransferase (EC 2.1.1.14), encoded by 1129895.3.5677_18.peg.
- 3-Sulfolactate <-> H+ + Pyruvate + Sulfite in the cytosol. 3-sulfolactate bisulfite-lyase, encoded by WP_016743193.1 or WP_016742039.1 or WP_016743198.1.
- 3-mercaptopyruvate + Sulfite -> Pyruvate + thiosulfate(2-) in the cytosol. 3-Mercaptopyruvate:Cyanide Sulfurtransferase (EC 2.8.1.2), encoded by MYS_RS0108745.
- L-cysteine + O-Succinyl-L-homoserine <-> L-cystathionine + H+ + Succinate in the cytosol. O-succinylhomoserine lyase reversible (EC 4.2.99.9), encoded by WP_016743478.1 or MYS_RS0111655.
- O-Acetyl-L-serine + Hydrogen sulfide -> Acetate + L-cysteine + H+ in the cytosol. cysteine synthase (EC 2.5.1.47), encoded by 1129895.3.163_5.peg or 1129895.3.3614_5.peg or 1129895.3.4074_8.peg or 1129895.3.5622_5.peg or 1129895.3.727_5.peg.
- Hydrogen sulfide + O-Succinyl-L-homoserine -> H+ + L-homocysteine + Succinate in the cytosol. O-succinylhomoserine lyase (H2S), irreversible (EC 4.2.99.9), encoded by MYS_RS0112495 or MYS_RS0127990 or MYS_RS0108350.
- S-Adenosyl-L-homocysteine + H2O <-> Adenine + S-Ribosyl-L-homocysteine in the cytosol. S-adenosylhomocysteine nucleosidase reversible (EC 3.2.2.9), encoded by (MYS_RS0102525 or MYS_RS0119725) and (MYS_RS0102525 or MYS_RS0119725).
- D-Cysteine + H2O -> Hydrogen sulfide + Ammonium + Pyruvate in the cytosol. D-cysteine desulfhydrase (EC 4.4.1.15), encoded by MYS_RS0106960.
- 2-Hydroxy-3-keto-5-methylthiopentenyl-1-phosphate -> 2,3-diketo-5-methylthio-1-phosphopentane in the cytosol. 2-Hydroxy-3-keto-5-methylthiopentenyl-1-phosphate isomerase (EC 5.3.2.5), encoded by MYS_RS0124830 or WP_016742944.1.
- 2,3-diketo-5-methylthio-1-phosphopentane + H2O -> 1,2-Dihydroxy-5-(Methylthio)Pent-1-En-3-One + H+ + phosphate in the cytosol. Acireductone Synthase (Homo Sapiens), encoded by MYS_RS0124825 or WP_016742943.1.
- 1,2-Dihydroxy-5-(Methylthio)Pent-1-En-3-One + O2 -> 2-keto-4-methylthiobutyrate + Formate + H+ in the cytosol. Acireductone Dixoygenase 1 (Homo Sapiens), encoded by MYS_RS0124815.
- 2-keto-4-methylthiobutyrate + L-glutamate -> 2-Oxoglutarate + L-methionine in the cytosol. 2-keto-4-methylthiobutyrate transamination (EC 2.6.1.5, 2.6.1.57), encoded by MYS_RS0119610.
- Acetyl-CoA + L-homoserine <-> O-Acetyl-L-homoserine + CoA in the cytosol. homoserine O-trans-acetylase (EC 2.3.1.31), encoded by 1129895.3.4597.peg.
- L-homoserine + Succinyl-CoA -> CoA + O-Succinyl-L-homoserine in the cytosol. homoserine O-succinyltransferase (EC 2.3.1.46), encoded by 1129895.3.2240.peg.
- H2O + O-Succinyl-L-homoserine -> 2-Oxobutanoate + H+ + Ammonium + Succinate in the cytosol. O-succinylhomoserine lyase (elimination), encoded by MYS_RS0111655 or WP_016743478.1.
- 3-Mercaptolactate + NAD+ <-> H+ + 3-mercaptopyruvate + NADH in the cytosol. 3-Mercaptolactate:NAD+ Oxidoreductase (EC 1.1.1.27), encoded by MYS_RS0117110.
- hydrogen cyanide + 3-mercaptopyruvate -> H+ + Pyruvate + thiocyanate in the cytosol. 3-Mercaptopyruvate Sulfurtransferase (EC 2.8.1.2), encoded by MYS_RS0108745.
- Phosphoadenosine phosphosulfate + Reduced thioredoxin -> 2 H+ + adenosine 3,5-bismonophosphate(4-) + Sulfite + Oxidized thioredoxin in the cytosol. RE3009C, encoded by (MYS_RS0102125 or MYS_RS0125235) and (MYS_RS0125235 or MYS_RS0102125).
- Acetyl-CoA + L-serine -> O-Acetyl-L-serine + CoA in the cytosol. Serine acetyltransferase (EC 2.3.1.30), encoded by 1129895.3.2268_3.peg or 1129895.3.4794_1.peg.
- L-serine -> Ammonium + Pyruvate in the cytosol. L-Serine Ammonia-Lyase Ec:4.3.1.17, encoded by MYS_RS0119010 and (MYS_RS0128665 or MYS_RS0119015).

Genes: MYS_RS0128695, MYS_RS0111805, WP_016740718.1, MYS_RS0128460, WP_016743561.1, MYS_RS0115125, EL268_RS24255, MYS_RS0102525, MYS_RS0119725, 1129895.3.1645.peg, 1129895.3.2469.peg, 1129895.3.5536.peg, MYS_RS0108350, MYS_RS0112495, MYS_RS0127990, WP_016742275.1, MYS_RS0118360, MYS_RS0103710, MYS_RS0128400, MYS_RS0100870, MYS_RS0106960, MYS_RS0120705, WP_016739843.1, MYS_RS0106610, MYS_RS0111660, WP_016740692.1, WP_016742274.1, 1129895.3.163_5.peg, 1129895.3.3614_5.peg, 1129895.3.4074_8.peg, 1129895.3.5622_5.peg, 1129895.3.727_5.peg, 1129895.3.2300_18.peg, MYS_RS0124815, MYS_RS0124825, WP_016742943.1, MYS_RS0124830, WP_016742944.1, MYS_RS0108745, 1129895.3.4597.peg, 1129895.3.2240.peg, MYS_RS0117110, MYS_RS0109020, 1129895.3.2299.peg, MYS_RS0120325, WP_016742210.1, 1129895.3.1255.peg, MYS_RS0110535, 1129895.3.5677_18.peg, MYS_RS0102125, MYS_RS0125235, 1129895.3.2268_3.peg, 1129895.3.4794_1.peg, WP_016743478.1, MYS_RS0111655, WP_016743193.1, WP_016742039.1, WP_016743198.1, MYS_RS0119610, MYS_RS0119010, MYS_RS0128665, MYS_RS0119015